Organism: Rattus norvegicus (translated from human by orthology)
Evidence: text mining, prediction, high-throughput screens or automatic expansion of pathway diagrams; not curated as such by hand

Text-mined or predicted regulation:
Atr acts on [this gene product] [REACH, RLIMS-P, Sparser; PMID 29244158]

Target: Znf830
Identifier: Q3MHS2
Protein name: Zinc finger protein 830